Organism: Oryza brachyantha
Source: PlantRegMap (part 2 of 2)
Method: promoter motif matches that lie in conserved elements or pass the FunTFBS conservation filter

Targets with a motif in a conserved element, continued:
OB09G15350, OB06G26410, OB01G12260, OB07G18780, OB02G12130, OB01G18530, OB01G16430, OB02G44190, OB02G37000, OB07G31490, OB03G28220, OB02G44350, OB07G11410, OB01G29530, OB04G27120, OB09G19000, OB07G13150, OB01G38870, OB02G42660, OB02G17760, OB03G41010, OB12G14370, OB07G18470, OB02G36780, OB01G35280,
OB04G31060, OB05G23750, OB09G25830, OB03G39040, OB07G20820, OB02G44940, OB07G22520, OB04G30440, OB02G14710, OB01G53400, OB01G28910, OB02G18910, OB01G20170, OB09G18460, OB01G21230, OB06G14770, OB01G44600, OB03G34120, OB05G20350, OB06G35240, OB03G39510, OB03G24930, OB06G34690, OB09G23100, OB05G29160,
OB04G25270, OB01G45810, OB07G30250, OB04G20050, OB04G21060, OB04G28530, OB07G28130, OB09G16420, OB01G35190, OB02G39490, OB03G29140, OB08G21570, OB05G22140, OB09G16100, OB09G24730, OB05G17910, OB09G26170, OB02G29820, OB06G19700, OB06G30340, OB0087G10030, OB07G22570, OB12G11740, OB04G15880, OB05G31850,
OB08G28210, OB03G38460, OB10G17900, OB01G18030, OB01G23180, OB10G12950, OB03G26240, OB02G44210, OB09G20850, OB02G38960, OB01G29620, OB05G13520, OB03G47740, OB05G24980, OB09G12890, EPlOBRG00000001551, OB08G18440, OB06G34830, EPlOBRG00000001086, OB03G37100, OB07G32880, OB03G46750, OB01G50330, OB03G25100, OB09G26330,
OB09G15320, OB06G22440, OB01G11340, OB04G27100, OB01G12910, OB08G23390, OB09G23030, OB01G15190, OB01G47820, OB01G38920, EPlOBRG00000001479, OB04G27050, OB06G18810, OB12G13360, OB02G17080, OB04G17910, OB04G28790, OB10G12370, OB03G41420, OB0051G10070, OB04G32670, OB09G19010, OB04G35530, OB09G22670, OB02G17440,
OB07G26210, OB09G18610, OB02G12260, OB05G32000, OB06G17400, OB02G36830, OB02G41150, OB03G47440, OB02G23610, OB01G31760, OB01G38360, OB12G13050, OB03G42010, OB01G42250, OB06G33040, OB05G34560, OB01G12060, OB05G11050, OB01G26550, OB03G24990, OB04G21110, OB02G39060, OB07G31100, OB07G12630, OB06G23420,
OB03G40900, OB02G45340, OB06G15270, OB01G15480, OB05G13280, OB12G16340, OB04G23960, OB01G38770, OB01G50080, OB03G38330, OB05G24030, OB07G26290, OB02G33680, OB01G54120, OB03G27980, OB06G14570, OB10G16000, OB02G37060, OB04G37460, OB10G23820, OB03G31080, OB01G14070, OB03G35330, OB03G11100, OB06G15630,
OB02G26490, OB02G33020, OB02G37770, OB11G22410, OB11G14370, OB09G23340, OB01G55140, OB10G24010, OB02G35850, OB04G12620, OB07G29800, OB06G31270, OB08G24130, OB08G13140, OB01G46510, OB02G43050, OB04G31880, OB04G17940, OB02G42790, OB04G30790, OB01G24050, OB02G26800, EPlOBRG00000000815, OB02G41710, OB05G32850,
OB01G38480, OB01G16790, OB05G24660, OB01G12920, OB01G43250, OB06G15540, OB03G28790, OB01G32150, OB10G19550, OB04G13590, OB02G13860, OB09G12700, OB10G20090, OB02G15160, OB10G20420, OB01G48170, OB01G53530, OB01G29850, OB02G42430, OB05G28020, OB12G26650, OB07G19390, OB04G23570, OB01G36970, OB05G33430,
OB01G26740, OB06G11490, OB04G36910, OB01G43200, OB07G12130, OB09G15170, OB04G12180, OB02G35610, OB01G15940, OB02G17880, OB06G23670, OB08G27540, OB02G23400, OB03G13790, OB03G26710, OB05G29130, OB02G24080, OB03G44330, OB09G20710, OB01G47480, OB04G26430, OB01G18020, OB04G29120, OB06G14370, OB08G21870,
OB01G14910, OB08G11730, OB04G37120, OB07G24080, OB03G45600, OB02G40200, OB05G12900, OB01G32700, OB06G35100, OB05G23280, OB01G18200, OB06G33410, OB10G20170, EPlOBRG00000001644, OB04G33580, OB09G16730, OB02G30230, OB01G10340, OB11G23480, OB07G23500, OB05G10870, OB02G14960, OB02G13880, OB03G21090, OB01G41880,
OB07G20670, OB05G29270, OB12G18930, OB06G32860, OB12G15320, OB03G24070, OB04G28550, OB01G16580, OB05G31560, OB05G27820, OB01G53740, OB02G28390, OB04G26600, OB05G26240, OB10G26660, OB12G21710, OB11G18970, OB07G18620, OB08G14950, OB02G12890, OB04G30010, OB01G39580, OB02G37860, OB10G24690, OB09G14980,
OB08G24140, OB12G14720, OB02G38150, OB08G25840, OB03G25810, OB07G25540, OB02G32150, OB02G31590, OB03G32740, OB11G23060, OB04G25370, OB09G17180, OB03G22500, OB03G20520, OB02G14810, OB02G12050, OB12G13340, OB05G12570, OB01G35470, OB02G37430, OB08G14360, OB06G33620, OB03G14910, OB01G34470, OB02G38370,
OB09G10680, OB06G18190, OB01G40590, OB09G22150, OB12G15000, OB03G30310, OB03G47350, OB01G40060, OB03G41550, OB04G30580, OB11G15950, OB02G15310, OB01G14600, OB04G31070, OB01G28460, OB09G10190, OB04G17930, OB05G12000, OB08G30550, OB09G23710, OB01G30420, OB12G13570, OB08G13990, OB03G21760, OB10G25090,
OB03G42200, OB03G10700, OB04G24010, OB01G54710, OB01G42390, OB03G23780, OB01G46990, OB04G37990, OB02G14170, OB08G27550, OB10G14020, OB04G25590, OB01G40220, OB08G16650, OB07G13060, OB04G19450, OB01G31540, OB01G35380, OB01G51540, OB02G39190, OB01G55000, OB04G25300, OB10G25940, OB05G14080, OB03G34150,
OB01G27060, OB0121G10030, OB04G28080, OB04G22570, OB05G26840, OB02G45460, OB12G24580, OB09G15760, OB11G20010, MED4, OB04G33170, EPlOBRG00000000846, OB11G13120, OB07G10200, OB06G24400, OB02G34100, OB06G19190, OB12G12720, OB01G48800, OB08G13860, OB02G33650, OB01G22260, OB02G15350, OB02G33190, OB03G18790,
OB02G35970, OB05G13600, OB01G47620, OB04G36050, OB01G11280, OB01G44350, OB03G22300, OB02G23770, OB01G38090, OB09G26220, OB09G27190, OB03G10820, OB03G23390, OB02G32970, OB07G14050, OB03G21490, OB05G16940, OB01G22840, OB10G23220, OB01G11680, OB03G45190, OB02G12950, OB07G24880, OB04G29080, OB01G16530,
OB03G48390, EPlOBRG00000000991, OB06G21400, OB09G16010, OB02G36200, OB04G26100, OB05G21580, OB12G16680, OB03G39710, OB05G20110, OB01G44470, OB01G44800, OB01G44960, OB03G44070, OB03G42320, OB03G14110, OB01G31470, OB05G30810, OB01G40880, OB04G12470, OB07G27490, OB02G43520, OB04G34770, OB05G35340, OB12G25320,
OB06G21390, OB10G24020, OB02G43430, OB03G39470, OB02G28670, OB03G28090, OB03G48050, OB03G13920, OB06G17290, OB11G17490, OB02G43770, OB06G34470, OB01G19000, OB01G29130, OB03G11140, OB03G36460, OB01G48740, OB06G26740, OB02G39260, OB05G11810, OB09G16440, OB01G29100, OB05G21930, OB01G42260, OB12G14100,
OB08G24880, OB04G26460, OB12G15040, OB09G21650, OB05G27370, OB04G31690, OB10G22620, OB05G19960, OB03G21020, OB01G17600, OB07G16850, OB07G17870, OB07G16100, OB12G19960, OB08G22930, OB08G27620, OB03G35130, OB10G19530, OB02G38510, OB07G15960, OB01G45860, OB01G48120, OB12G14240, OB02G35000, OB05G27010,
OB08G12740, OB03G21450, OB05G10500, OB08G17950, OB07G27360, OB03G28520, OB06G11200, OB06G30370, OB01G18790, OB02G41590, OB02G33850, OB03G20000, OB11G19770, OB01G36220, OB03G25240, OB12G19970, OB01G39710, OB04G29000, OB01G16370, OB04G18500, OB05G22190, OB03G15960, OB07G21150, OB10G25880, OB09G25960,
OB03G11190, OB03G21850, OB06G13410, OB03G10710, OB04G26060, OB11G19230, OB09G16950, OB03G21770, OB01G43190, OB03G38790, OB03G14440, OB09G23760, OB04G27580, OB06G15120, OB05G31150, OB01G15660, OB09G21790, OB04G30190, OB11G19800, OB03G11580, OB02G23560, OB09G26930, OB01G45610, OB01G49920, OB06G12760,
OB09G19030, OB02G41700, OB03G26580, OB10G19750, OB01G36250, OB05G14290, OB07G29070, OB03G16600, OB04G25360, OB02G39910, OB02G38420, OB03G21030, OB03G15510, OB04G22050, OB12G14940, OB02G10420, OB01G33660, OB06G33560, OB05G11940, OB05G31860, OB03G46360, OB01G17880, OB09G20190, OB06G26460, OB08G22790,
OB09G21890, OB08G25460, OB04G33620, OB03G38140, OB01G49960, OB01G53200, OB08G29310, OB07G24020, OB12G16080, OB07G20230, OB07G21430, OB02G35960, OB12G12110, OB02G13170, OB03G41530, OB03G42970, OB03G44550, OB03G45160, OB10G24060, OB01G35510, OB02G10620, OB11G24910, OB03G46820, OB08G13560, OB12G17260,
OB12G22610, OB12G11850, OB05G11970, OB08G14090, OB06G21800, OB09G16810, OB03G12660, OB05G27950, OB07G26800, OB01G46390, OB06G34480, OB02G10280, OB03G41580, OB0081G10030, OB04G23130, OB11G21250, OB01G48700, OB03G47500, OB05G34930, OB08G26940, OB08G14840, OB04G11770, OB08G24670, OB03G32470, EPlOBRG00000001642,
OB04G27620, OB11G12790, OB12G23480, OB03G43350, OB06G33720, OB09G16720, OB03G13370, OB10G22220, OB09G11030, OB03G24230, OB05G21590, OB08G29340, OB04G23350, OB03G17230, OB07G24980, OB03G46450, OB01G18520, OB09G11010, OB06G25200, OB10G23020, OB03G26740, OB05G35500, OB06G15150, OB02G28690, OB03G33820,
OB07G24760, OB05G21300, OB04G30650, OB08G10110, OB08G15990, OB01G13760, OB01G32840, OB03G10120, OB07G21400, OB01G50400, OB12G23700, OB06G28340, OB06G24720, OB07G24480, OB05G24390, OB03G18870, OB01G32600, OB10G21420, OB06G30970, OB08G23920, OB12G11820, OB07G30050, OB02G37440, OB03G13400, OB03G22690,
OB01G10700, OB05G30710, OB01G47340, OB07G10230, OB0103G10010, OB04G29390, OB04G29380, OB02G10830, OB03G20880, OB03G28550, OB01G16940, OB02G18930, OB02G13790, OB02G24490, OB10G18930, OB04G27660, OB02G33750, OB11G25090, OB06G31160, OB08G27980, OB05G21410, OB06G14250, OB03G19980, OB12G10730, OB01G25890,
OB05G14060, OB01G19380, OB03G41020, OB02G42960, OB07G16150, OB03G19560, OB10G14110, OB01G16740, OB08G22420, OB03G41300, OB03G28970, OB04G36100, OB03G34470, OB12G22770, OB01G10310, OB01G12130, OB01G38350, OB06G35310, OB10G18450, OB06G26020, OB10G11700, OB04G19320, OB09G22950, OB12G14040, OB03G22120,
OB01G11950, OB12G21910, OB07G26050, OB01G17480, OB03G36360, OB10G20950, OB08G24260, OB06G19040, OB06G12550, OB05G29910, OB06G17710, OB02G31700, OB10G25970, OB06G26400, OB01G19830, OB03G19480, OB06G15830, OB03G46170, OB11G13220, OB01G15610, OB03G32650, OB08G11090, OB01G11650, OB10G17880, OB06G17520,
OB11G19610, OB06G35380, OB06G26520, OB02G31080, OB0037G10070, OB01G40430, OB03G20610, OB11G27060, OB04G15710, OB05G27660, OB12G16940, OB04G23750, OB02G22900, OB10G17230, OB09G15850, OB08G16470, OB01G54560, OB03G10130, OB01G21210, OB05G20370, OB03G47920, OB03G26440, OB07G30540, OB03G26390, OB09G10360,
OB01G10820, OB03G41590, OB04G31830, OB06G33390, OB04G20410, OB01G11620, OB01G29090, OB04G10650, OB04G24530, OB10G16260, OB04G20750, OB03G10260, OB02G42640, OB02G30320, OB02G27060, OB03G20740, OB03G33170, OB04G26290, OB01G33930, OB12G15930, OB01G14090, OB08G11930, OB01G52290, OB04G32340, OB03G22390,
OB06G30770, OB06G14840, OB01G25070, OB12G15560, OB01G43570, OB01G34840, OB02G17290, OB03G13560, OB09G23540, OB08G21760, OB05G20740, OB06G33680, OB05G22050, OB01G26180, OB06G32560, OB01G22310, OB12G12570, OB04G27880, OB06G28560, OB01G54250, OB05G30020, OB11G17260, OB01G43160, OB06G16130, OB03G37920,
OB03G26600, OB01G16400, OB07G23820, OB05G17000, OB06G17610, OB08G24530, OB04G17740, OB10G24610, OB04G16010, OB08G13100, OB03G18780, OB01G41120, OB01G50020, OB07G23260, OB12G14730, OB07G12340, OB02G15340, OB03G24180, OB04G17250, OB04G27820, OB01G37340, OB02G28420, OB04G22750, OB07G10210, OB01G12090,
OB08G16240, OB08G12890, OB02G35790, OB02G18370, OB07G15240, OB06G34780, OB01G40730, OB08G30340, OB02G12010, OB04G24580, OB03G41630, OB06G17600, OB09G26820, OB11G18980, OB05G18300, OB01G54770, OB06G17370, OB05G30200, OB03G35270, OB05G32600, OB10G20600, OB01G38710, OB07G12960, OB02G28050, OB03G28610,
OB05G19630, OB07G24280, OB03G11010, OB02G29480, OB02G38390, OB01G26920, OB11G12860, OB02G40230, OB02G33660, OB02G20790, OB05G30590, OB02G42680, OB12G17350, OB06G15870, OB07G13160, OB02G40410, OB05G12280, OB03G12790, OB04G12530, OB01G51250, OB04G31650, OB04G19440, OB02G43810, OB06G24970, OB03G30090,
OB02G13750, OB07G14340, OB01G35220, OB02G34900, OB05G24330, OB02G45120, OB12G21850, OB03G18310, OB06G32910, OB10G14580, OB03G27730, OB06G19830, OB06G29810, OB01G36790, OB05G28750, OB01G12040, OB06G12680, OB12G11800, OB12G14230, OB08G27600, OB01G54350, OB04G28020, OB09G12250, OB01G16780, OB04G18860,
OB04G27200, OB03G26720, OB12G23590, OB09G15220, OB01G32290, OB01G42000, OB04G28510, OB07G13830, OB11G11420, OB12G23870, OB03G13220, OB09G11360, OB03G41620, OB07G25060, OB07G25900, OB08G24420, OB01G49520, OB07G12220, OB08G23990, OB04G19200, OB02G11300, OB05G14370, OB04G22830, OB04G19230, OB02G37450,
OB11G20270, OB04G33550, OB02G24500, OB02G28810, OB06G32180, OB07G30260, OB01G15280, OB08G27910, OB06G27960, OB07G14400, OB02G42340, OB09G18500, OB04G31710, OB05G28790, OB10G17570, OB01G42350, OB09G17120, OB07G22430, OB10G26220, OB04G37810, OB08G24170, OB07G24120, OB04G34220, OB07G26770, OB11G12990,
OB07G29840, OB11G25610, OB03G14790, OB04G32930, OB06G11580, OB02G27410, OB12G13750, OB12G21720, OB04G25160, OB04G36130, OB02G41670, OB01G17620, OB08G11410, OB06G21320, OB04G31680, OB01G36490, OB02G13760, OB03G46270, OB07G26630, OB04G35060, OB05G22160, OB09G22060, OB03G19150, OB02G42650, OB08G22080,
OB06G17790, OB11G20900, OB02G36210, OB05G17820, OB02G36380, OB0077G10050, OB07G24520, OB03G20480, OB06G14970, OB02G12420, OB08G16690, OB01G16380, OB04G23170, OB02G32100, OB11G17200, OB03G44490, OB04G24390, OB01G41470, OB01G13890, OB04G33800, OB07G27320, OB02G37340, OB02G39620, OB02G15660, OB03G33490,
OB12G12310, OB06G35200, OB03G37800, OB11G24650, OB02G42420, OB04G24150, OB03G26750, OB04G22230, OB01G42330, OB03G14620, OB06G18500, OB05G26920, OB02G11250, OB02G37490, OB02G41780, OB01G32510, OB04G29260, OB10G17010, OB12G21400, OB06G17010, OB06G14180, OB01G42090, OB03G27150, OB03G44250, OB08G26570,
OB03G47320, OB04G29060, OB06G35090, OB05G31170, OB06G35250, OB01G47560, OB02G26850, OB06G33110, OB04G35980, OB01G35230, OB09G17000, OB12G13530, OB01G27720, OB05G28970, OB05G14940, OB03G23800, OB08G25100, OB03G35500, OB01G32220, OB04G29130, OB09G16600, OB03G48090, OB02G17600, OB01G52160, OB03G40610,
OB01G44850, OB10G25790, OB08G23430, OB02G33640, OB01G45960, OB08G18250, OB01G10230, OB03G11360, OB07G32940, OB12G14980, OB09G12580, OB01G42170, OB03G21120, OB06G19130, OB03G44510, OB08G17550, OB03G32840, OB02G24660, OB12G25530, OB07G13760, OB02G16950, OB10G13430, OB03G47860, OB01G35630, OB11G18730,
OB01G28550, OB02G25370, OB07G32780, OB03G44280, OB07G24290, OB02G12670, OB03G40290, OB04G16080, OB01G20820, OB03G13290, OB06G17890, OB07G30620, OB04G20760, OB02G39730, OB10G26010, OB02G12590, OB01G47550, OB06G12200, OB08G13640, OB03G43620, OB10G16510, OB04G37170, OB01G48090, OB02G10260, OB05G25900,
OB06G19620, OB04G27810, OB08G27610, OB01G20810, OB0065G10030, OB11G25180, OB01G43070, OB07G19720, OB02G24720, OB04G15000, OB08G30710, OB02G45400, OB11G13060, OB07G28440, OB01G14050, OB12G19930, OB02G11330, OB08G17930, OB02G14500, OB05G23110, OB04G20830, OB01G45660, EPlOBRG00000001125, OB12G16320, OB12G23520,
OB06G24110, OB05G33190, OB12G21300, OB04G12360, OB10G24950, OB01G35740, OB08G11050, OB08G15700, OB07G23590, OB04G18510, OB07G18710, OB02G43740, OB06G10860, OB08G23790, OB12G23620, OB02G16110, OB03G42120, OB03G27320, OB04G19700, OB05G11410, OB05G35410, OB07G24860, OB03G39020, OB08G23080, OB07G18180,
OB01G15290, OB11G10640, OB07G12760, OB10G26650, OB04G36520, OB01G49650, OB03G23670, OB09G24070, OB02G44760, OB06G11660, OB10G26110, OB01G49870, OB06G16670, OB02G31160, OB08G23930, OB08G14870, OB03G26160, OB08G25230, OB06G18180, OB03G38250, OB01G55100, OB10G24720, OB01G32520, OB06G18260, OB0088G10030,
OB02G24520, OB08G24960, OB09G21680, OB04G19260, OB12G13030, OB05G11270, OB07G29680, OB10G21990, OB09G18530, OB03G43760, OB01G37270, OB04G18090, OB10G17580, OB02G33110, OB03G20110, OB07G30680, OB09G15740, OB12G22510, OB02G27480, OB07G28680, OB03G46110, OB09G27200, OB10G22740, OB06G19240, OB05G11140,
OB10G11810, OB05G20790, OB07G30410, OB08G16300, OB0066G10070, OB06G31000, OB02G15060, OB04G27650, OB06G35110, OB07G13430, OB01G16100, OB11G12220, OB09G16400, OB01G42010, OB03G37930, EPlOBRG00000001092, OB02G40520, OB04G29620, OB04G36510, OB03G12290, OB12G10550, OB03G16720, OB11G11950, OB05G34150, OB03G39340,
OB11G14170, OB03G45080, OB01G50910, OB02G29440, OB01G34150, OB02G15150, OB03G46850, OB02G24470, OB01G39560, OB07G25750, OB01G36580, OB08G13340, OB05G35530, OB02G23980, OB12G22940, OB04G27380, OB02G33140, OB01G37420, OB01G20250, OB12G12210, OB01G11270, OB04G35470, OB12G13300, OB11G14610, OB08G30730,
OB02G27660, OB03G17470, OB08G21150, OB02G45300, OB0041G10040, OB02G45050, OB01G22500, OB10G21450, OB09G27230, OB01G30400, OB01G47970, OB03G41390, OB05G15400, OB02G31020, OB08G12910, OB03G30950, OB06G27920, OB03G38620, OB03G33590, OB08G30870, OB10G22260, OB07G15650, OB02G15880, OB12G16980, OB08G23450,
OB10G26880, OB08G27020, OB03G37150, OB04G13410, OB08G28230, OB01G14750, OB11G18200, OB03G28740, OB06G18990, OB06G33760, OB01G49830, OB03G41280, OB05G33520, OB10G19640, OB07G26090, OB10G17000, OB04G17660, OB01G32670, OB06G12690, OB01G31370, OB10G23150, OB07G28470, OB03G14300, OB05G34070, OB12G24650,
OB05G30530, OB02G11730, OB04G25660, OB02G11820, OB02G16290, OB08G25030, OB02G29860, OB06G11230, OB04G36140, OB01G35750, OB01G47680, OB01G44590, OB06G31680, OB03G42330, OB08G24020, OB03G12450, OB06G30590, OB02G18350, OB03G22950, OB03G21160, OB03G42860, OB03G41310, OB06G27390, OB09G19600, OB02G28370,
OB03G23420, OB06G34950, OB07G14410, OB01G33580, OB04G26990, OB07G20040, OB02G34800, OB01G38840, OB08G23980, OB07G15530, OB06G19230, OB04G31590, OB05G13770, OB02G38240, OB05G30640, OB05G11880, OB04G25280, OB04G29140, OB01G11220, OB02G43030, OB01G40030, OB11G26570, OB01G26540, OB06G11420, OB05G11070,
OB09G24350, OB09G26920, OB01G36100, OB09G21160, OB12G11730, OB06G14710, OB05G11770, OB09G13450, OB04G27710, OB12G17110, OB04G34620, OB11G13430, OB01G53160, OB09G18240, OB02G15180, OB04G14790, OB06G31370, OB09G24510, OB02G13480, OB06G34760, OB08G24150, OB05G12350, OB02G38610, OB06G14630, OB08G26430,
OB10G20620, OB04G29970, EPlOBRG00000001982, OB12G24860, OB01G37580, OB0042G10030, OB07G13940, OB12G14180, OB05G14020, OB09G11790, OB03G48400, OB11G10510, OB10G16050, OB03G17830, OB06G10540, OB03G34700, OB02G15950, OB12G20620, OB04G23490, OB05G13560, OB05G14360, OB05G26650, OB11G21400, OB07G13020, OB03G44720,
OB06G32750, OB06G29760, OB01G28680, OB03G36340, OB11G17900, OB11G21580, OB12G24680, OB07G30480, OB07G18310, OB12G21510, OB10G18790, OB01G34940, OB02G45100, OB08G30590, OB03G13570, OB08G28740, OB03G19220, OB05G23430, OB01G28810, OB02G33480, OB07G28280, OB05G28650, OB04G36630, OB12G19950, OB03G31590,
OB12G19510, OB01G34030, OB07G20880, OB10G25560, OB02G35170, OB06G14830, OB12G22900, OB03G42000, OB02G23440, OB04G31380, OB12G11540, OB11G22150, OB04G20390, OB01G50100, OB04G25170, OB09G18840, OB0042G10040, OB11G20820, OB01G30940, OB04G18250, OB10G24380, OB11G21810, OB03G23760, OB09G24280, OB01G54400,
OB09G18390, OB08G26410, OB09G23300, OB02G33790, EPlOBRG00000001084, OB04G20060, OB12G25190, OB04G25350, OB05G25440, OB06G25740, OB04G12630, OB10G20340, OB08G16190, OB01G19570, OB04G31450, OB12G15130, OB08G26520, OB06G33250, OB01G44360, OB02G43190, OB08G11890, OB03G33260, OB12G26110, OB02G14200, OB01G16500,
OB01G44460, OB04G32490, OB01G37620, OB04G24380, OB05G23090, OB09G15970, OB03G23290, OB12G11360, OB12G10250, OB01G43870, OB03G21670, OB02G38570, OB03G10790, OB05G23870, OB08G27410, OB03G42490, OB11G22600, OB09G25220, OB02G23350, OB02G12100, OB01G30280, OB01G50130, OB07G24370, OB03G12810, OB03G14120,
OB01G54000, OB04G36660, OB01G35440, OB04G27320, OB10G20010, OB06G25870, OB08G10780, OB03G34780, OB04G30320, OB11G21910, OB09G17890, OB03G47390, OB12G26740, OB09G23040, OB07G11330, OB04G26440, OB06G13020, OB02G17040, OB12G23820, OB04G20820, OB03G41160, OB02G26770, OB03G11830, OB03G27710, OB02G13310,
OB03G42600, OB02G22670, OB01G24520, OB10G11610, OB03G43700, OB08G27960, OB01G55050, OB07G28010, OB06G25280, OB06G13240, OB03G36050, OB02G22350, OB01G12080, OB07G13820, OB05G26150, OB04G23110, OB11G10200, OB03G42420, OB05G30500, OB01G37690, OB07G31550, OB08G19940, OB02G27580, OB09G14930, OB03G24610,
OB07G29350, OB01G33760, EPlOBRG00000001873, OB05G16440, OB03G38380, OB01G49930, OB04G20540, OB04G14260, OB01G29700, OB06G20100, OB02G15430, OB03G19110, OB08G15510, OB08G15060, OB02G37880, OB12G11620, OB04G23740, OB03G17970, OB02G29780, OB07G24780, OB11G10250, OB06G30020, OB07G24540, OB08G30150, OB03G15800,
OB02G27240, OB02G26550, OB03G48960, OB06G14380, OB03G25680, MENG, OB01G44700, OB05G15790, OB03G21480, OB03G25330, OB01G31230, OB09G24600, OB06G11570, OB03G46970, OB03G43160, OB02G30670, OB01G45080, OB05G23730, OB07G15060, OB11G12240, OB09G15640, OB01G35540, OB01G22230, OB06G12310, OB09G22760,
OB02G38660, OB03G27160, OB10G20670, OB01G54840, OB07G15230, OB08G12700, OB03G47330, OB02G28300, OB11G13080, OB04G19720, OB02G22080, OB05G23450, OB06G18270, OB01G32390, OB04G24680, OB05G13860, OB02G30070, OB01G42040, OB12G13370, OB10G22120, OB10G19450, OB05G10160, OB07G30420, OB03G27380, OB11G11890,
OB02G16810, OB03G28750, OB08G21230, OB03G16570, OB12G23170, OB09G16900, OB09G16310, OB10G13840, OB02G40970, OB03G11470, OB01G31000, OB09G17940, OB11G13660, OB07G31820, OB06G23350, OB02G33080, OB01G15170, OB10G14070, OB03G22630, OB02G28280, MLO, OB04G14320, OB12G24130, OB12G21020, OB01G50730,
OB08G12620, OB12G24830, OB02G38170, OB07G30970, OB10G25540, OB04G36650, OB03G15850, OB01G53030, OB01G22160, OB08G24980, OB12G26230, OB12G12930, OB10G20740, OB05G23220, OB04G24060, OB02G40280, OB04G34690, OB08G12190, OB03G21790, OB11G28060, OB03G37990, OB03G24100, OB01G11610, OB03G48870, OB02G39790,
OB07G16520, OB12G13020, OB06G24670, OB03G44640, OB03G32820, OB03G39410, OB06G19980, OB07G30150, OB03G17330, OB02G33170, OB12G24250, OB06G12430, OB06G15070, OB02G40210, OB01G22900, OB02G38300, OB06G26500, OB06G23840, OB08G30720, OB10G26500, OB01G50420, OB02G17580, OB05G16350, OB12G19240, OB06G24890,
OB05G32160, OB04G24840, OB03G17930, OB01G49540, OB01G51910, OB11G13200, OB01G39550, OB01G19510, OB05G33340, OB04G27520, OB06G11650, OB10G18820, OB02G43470, OB02G25850, OB06G17870, OB01G18580, OB01G16900, OB06G27690, OB01G25270, OB09G23950, OB02G11870, OB05G32280, OB01G37350, OB02G40470, OB05G22080,
OB10G24770, OB03G37850, OB0055G10030, OB06G22130, OB03G18570, OB08G29520, OB12G15080, OB08G26600, OB05G15820, OB04G34270, OB04G23420, OB10G22580, OB10G14780, OB03G22250, OB03G36480, OB03G19300, OB05G27650, OB04G32540, OB12G19250, OB02G10950, OB01G14100, OB03G15240, OB01G17490, OB08G30850, OB01G27190,
OB09G19520, OB02G41070, OB07G12750, OB07G22750, OB01G41810, OB03G15760, OB12G26360, OB07G25980, OB08G28410, OB07G26670, OB04G21320, OB01G33680, OB11G22570, OB12G16580, OB08G25390, OB05G10770, OB06G23750, OB03G42140, OB01G15620, OB05G29380, OB01G36900, OB03G29250, OB04G26560, OB02G12680, OB07G32530,
OB01G38970, OB10G26140, OB12G14830, OB_Ba0011H08.30, OB06G26470, OB10G15750, OB11G19900, OB08G25610, OB06G18520, OB02G43890, OB04G18400, OB09G26010, OB03G26280, OB01G32200, OB05G13680, OB01G37390, OB12G17060, OB09G17930, OB01G47510, OB02G20310, OB06G28470, OB03G44620, OB10G14420, OB05G25830, OB03G20600,
OB03G32440, OB06G33400, OB02G28960, OB02G31850, OB03G12950, OB01G49530, OB02G38250, OB06G13730, OB02G22720, OB06G30290, OB01G29260, OB01G22390, OB08G16200, OB11G22140, OB08G11240, OB09G18030, OB06G15030, OB07G29560, OB01G47650, OB01G45800, OB04G32550, OB03G40580, OB04G20970, OB03G32340, OB06G29410,
OB02G45220, OB03G37030, OB01G19820, OB02G31940, OB03G10100, OB01G15080, OB01G33600, OB06G16920, OB02G23820, OB04G34110, OB06G23680, OB01G16020, OB02G33500, OB03G28570, OB03G39790, OB05G11150, OB05G24400, OB09G25900, OB02G30590, EPlOBRG00000000482, OB03G37820, OB04G13830, OB01G41380, OB03G42150, OB05G29520,
OB02G43690, OB01G54690, OB04G19540, OB04G14830, OB08G30960, OB06G29280, OB03G47970, OB03G47820, OB03G45120, OB06G23860, OB02G19520, OB07G18510, OB02G12900, OB04G21050, OB01G54110, OB04G17770, OB04G15870, OB01G32800, OB07G22040, OB05G18410, OB07G22130, EPlOBRG00000001346, OB07G22090, OB03G35000, OB03G45690,
OB03G46700, OB03G16430, OB03G26080, OB03G39240, OB02G11150, OB05G31820, OB01G16410, OB01G54500, OB12G23240, OB07G29850, OB05G12890, OB10G26130, OB02G39200, OB05G31310, OB09G19610, OB03G41800, OB02G16930, OB08G12660, OB03G35670, OB09G24430, OB03G44320, OB04G19850, OB09G10780, OB11G23820, OB01G33300,
OB09G17750, OB08G20070, OB01G11570, OB08G12040, OB01G26660, OB06G14130, OB01G28730, OB02G17060, OB07G31430, OB11G14530, OB01G41150, OB04G29510, OB05G19330, OB02G22890, OB12G21800, OB08G16110, OB10G16200, OB03G13070, OB02G34250, OB06G31070, OB01G41950, OB02G44510, OB07G22830, OB02G36130, OB03G21820,
OB01G17270, OB11G10800, OB02G34610, OB11G13780, OB01G46100, OB02G23500, OB09G24620, OB04G35970, OB03G29150, OB07G30560, OB04G23980, OB02G14210, OB02G15000, OB03G39420, OB01G46920, OB01G42080, OB07G27100, OB03G33880, OB04G21850, OB07G32830, OB04G15010, OB04G26280, OB0107G10010, OB01G32830, OB01G39820,
OB04G29930, OB02G42550, OB12G23490, OB02G44670, OB02G27930, OB01G47870, OB01G46250, OB06G17930, OB06G23940, OB08G14140, OB07G22140, OB08G24520, OB09G23080, OB08G26000, OB07G29510, OB01G15900, OB01G28190, OB04G37890, OB03G17450, OB03G46420, OB09G24880, OB01G48580, OB01G50190, OB09G21820, OB10G13580,
OB07G31740, OB01G53280, OB08G11940, OB03G23340, OB05G30600, OB01G39410, OB02G19350, OB03G32500, OB08G14490, OB05G19260, OB12G26930, OB03G36930, OB05G27260, OB02G11980, OB01G42480, OB05G33350, OB06G31120, OB02G11600, OB03G17680, OB12G12260, OB01G25200, OB03G32540, OB02G30170, OB02G30490, OB06G34100,
OB10G18110, OB01G22880, OB12G25560, OB03G30040, OB02G31250, OB06G11820, OB10G25830, OB03G11350, OB12G21010, OB01G35770, OB09G18340, OB03G45870, OB12G23890, OB04G24730, OB08G10370, OB02G38680, OB11G13570, OB08G27690, OB01G39150, OB01G35620, OB05G21440, OB04G30930, OB04G14880, OB08G26630, OB12G10480,
OB04G31020, OB03G12430, OB06G14720, OB04G22090, OB08G19350, OB04G20680, OB05G11790, OB05G35020, OB08G28390, OB02G37620, OB02G37390, OB04G34230, OB09G13500, OB01G35000, OB03G37640, OB09G15270, OB05G29080, OB08G19300, OB04G21730, OB08G14920, OB11G17970, OB08G24280, OB09G24590, OB03G28370, OB02G33810,
OB07G28500, OB07G29090, OB02G23320, OB01G44830, OB03G42240, OB06G25980, OB03G11620, OB03G26630, OB04G34730, OB03G27300, OB10G14540, OB03G27910, OB03G16680, OB06G35570, OB03G12330, OB01G36140, OB04G32200, OB03G46320, OB11G23890, OB12G25330, OB03G16440, OB06G29040, OB09G11600, OB06G12620, OB04G17670,
OB07G24610, OB03G34230, OB03G17310, OB02G43780, OB01G49570, OB04G24830, OB01G51620, OB07G30610, OB01G11370, OB01G22250, OB06G33360, OB02G43980, OB10G14570, OB03G17370, OB11G20740, OB02G10590, OB02G43710, OB06G27770, OB09G19880, OB02G38350, OB02G23190, OB08G26660, OB02G33100, OB01G18120, OB01G18290,
OB05G12020, OB03G39990, OB01G23020, OB02G18210, OB06G10710, OB03G45240, OB02G43620, OB03G40540, OB03G20250, OB04G14870, OB01G54830, OB04G21670, OB03G10240, OB02G41400, OB03G47600, OB03G26660, OB03G26200, OB05G10480, OB11G24010, OB04G25500, OB02G43160, OB0045G10050, OB03G42700, OB12G26530, OB12G20420,
OB03G20130, OB01G18970, OB05G24640, OB08G18740, OB01G14650, OB07G23970, OB12G24120, OB05G14640, OB02G24630, OB05G24460, OB03G33250, OB01G44370, OB09G25700, OB01G12930, OB02G22370, OB10G24230, OB04G22680, OB12G25740, OB03G45150, OB09G14090, OB12G21570, OB06G27400, OB01G39370, OB05G27750, OB09G19220,
OB01G33530, OB01G43690, OB04G33990, OB01G35460, OB02G16000, OB09G25890, OB06G30410, OB06G18680, OB03G42020, OB01G49480, OB01G42550, OB08G22350, OB03G11920, OB09G24560, OB02G15620, OB04G29990, OB07G24740, OB05G12710, OB03G10080, OB08G27160, OB03G22180, OB01G39840, OB08G11980, OB10G25900, OB0055G10060,
OB02G33030, OB01G26340, OB05G29990, OB03G24530, OB07G11320, OB06G18200, OB06G26730, OB05G16370, OB02G37020, OB03G37910, OB01G27270, OB01G44180, OB10G17380, OB05G23580, OB02G33840, OB08G27830, OB03G18000, OB05G22740, OB03G24710, OB05G31640, OB06G21310, OB07G31770, OB04G36360, OB07G13140, OB01G46240,
OB09G17900, OB03G25430, OB03G20620, OB05G21190, OB03G42840, OB03G48530, OB07G30670, OB06G16610, OB03G21550, OB01G10180, OB04G18170, OB08G23580, OB07G31370, OB01G44390, OB07G16220, OB09G21470, OB08G18410, OB05G20320, OB06G19090, OB02G31740, OB03G38650, OB01G35270, OB12G24900, OB11G16530, OB07G15440,
OB01G54950, OB01G52720, OB01G31280, OB11G10520, OB01G17780, OB04G28090, OB01G18000, OB01G44970, OB03G33660, OB09G23440, OB03G44180, MOCS3, OB01G34700, OB02G25860, OB07G21040, OB10G19680, OB01G19600, OB03G21810, OB05G32300, OB04G35590, OB06G25990, OB03G37520, OB07G32000, OB12G11420, OB09G26710,
OB06G20930, OB05G11760, OB02G45060, OB09G15240, OB05G28030, OB06G18830, OB09G23090, OB01G33590, OB11G18150, OB03G29160, OB10G10680, OB08G25880, OB02G26200, OB08G30790, OB04G37490, OB11G24730, OB03G24850, OB03G12910, OB01G13140, OB06G35360, OB07G25350, OB10G23470, OB02G28040, OB08G18560, OB03G41770,
OB01G54990, OB05G32480, OB05G13330, OB04G20880, OB04G22190, OB03G20510, OB05G19520, OB02G32180, OB01G22660, OB02G29880, OB04G21500, OB03G23870, OB03G32080, OB01G20360, OB08G23090, OB03G45290, OB01G18430, OB01G27370, OB04G33570, OB09G25650, OB05G12580, OB03G22930, OB05G23970, OB03G23690, OB06G26360,
OB08G22780, OB03G26150, OB01G42870, OB03G34990, OB01G47720, OB05G34500, OB07G14120, OB11G10810, OB08G11910, OB03G48540, OB01G31900, OB08G12250, OB09G25670, OB10G24520, OB06G14120, OB01G44790, OB12G16230, OB02G35620, OB10G24330, OB08G19800, OB03G34730, OB03G14270, OB04G28230, OB01G32970, OB01G44780,
OB01G39870, OB09G20800, OB04G32800, OB05G17210, OB01G48270, OB01G20450, OB02G24730, OB08G29030, OB06G16070, OB01G32170, OB09G18990, OB06G12230, OB02G40640, OB01G32910, OB03G23720, OB05G13880, OB03G24110, OB02G41170, OB03G35700, OB02G10770, OB11G25100, OB01G34930, OB04G20270, OB01G48660, OB01G35640,
OB04G25560, OB05G34950, OB02G41320, OB09G26050, OB01G18280, OB01G49640, OB01G23310, OB12G16270, OB03G43790, OB03G21940, OB05G15650, OB02G14100, OB07G31850, OB05G12670, OB10G18870, OB02G30040, OB06G32240, OB02G30370, OB02G17940

Regulon: OB01G14220 targets
